MicroRNAs in cancer - Lagenorhynchus albirostris (white-beaked dolphin)
KEGG pathway lalb05206
Organism: Lagenorhynchus albirostris (white-beaked dolphin) (Eukaryotes > Animals > Mammals > Artiodactyla)
Derived from the reference map by orthology, which does not show that the pathway is active here.
Class: Human Diseases > Cancer: overview

Genes
- HMOX1 (132528635): heme oxygenase 1 [K00510; EC 1.14.14.18]
- DNMT1 (132517643): DNA (cytosine-5)-methyltransferase 1 [K00558; EC 2.1.1.37]
- PIK3CD (132515254): phosphatidylinositol-4,5-bisphosphate 3-kinase catalytic subunit alpha/beta/delta [K00922; EC 2.7.1.153]
- PIK3CB (132520904): phosphatidylinositol-4,5-bisphosphate 3-kinase catalytic subunit alpha/beta/delta [K00922; EC 2.7.1.153]
- PIK3CA (132521007): phosphatidylinositol-4,5-bisphosphate 3-kinase catalytic subunit alpha/beta/delta [K00922; EC 2.7.1.153]
- PTEN (132506928): (RefSeq) phosphatidylinositol 3,4,5-trisphosphate 3-phosphatase and dual-specificity protein phosphatase PTEN [K01110; EC 3.1.3.16, 3.1.3.48, 3.1.3.67]
- PLCG1 (132506479): phosphatidylinositol phospholipase C, gamma-1 [K01116; EC 3.1.4.11]
- PLAU (132506982): urokinase plasminogen activator [K01348; EC 3.4.21.73]
- GLS (132522213): glutaminase [K01425; EC 3.5.1.2]
- GLS2 (132529405): glutaminase [K01425; EC 3.5.1.2]
- APC (132516991): (RefSeq) adenomatous polyposis coli protein isoform X1 [K02085]
- APC2 (132517828): (RefSeq) adenomatous polyposis coli protein 2 [K02085]
- CDK6 (132524719): cyclin-dependent kinase 6 [K02091; EC 2.7.11.22]
- BCL2 (132532330): (RefSeq) apoptosis regulator Bcl-2 isoform X1 [K02161]
- CASP3 (132512779): caspase 3 [K02187; EC 3.4.22.56]
- FZD3 (132523038): frizzled 3 [K02329]
- MCL1 (132514394): myeloid leukemia cell differntiation protein MCL-1 [K02539]
- 132528895: myeloid leukemia cell differntiation protein MCL-1 [K02539]
- NFKB1 (132519670): nuclear factor NF-kappa-B p105 subunit [K02580]
- NOTCH1 (132523167): Notch 1 [K02599]
- PIK3R3 (132514819): phosphoinositide-3-kinase regulatory subunit alpha/beta/delta [K02649]
- PIK3R1 (132516864): phosphoinositide-3-kinase regulatory subunit alpha/beta/delta [K02649]
- PIK3R2 (132517475): phosphoinositide-3-kinase regulatory subunit alpha/beta/delta [K02649]
- PRKCA (132511773): classical protein kinase C alpha type [K02677; EC 2.7.11.13]
- 132518481: GTPase HRas [K02833]
- HRAS (132525489): GTPase HRas [K02833]
- SOS2 (132516433): son of sevenless [K03099]
- SOS1 (132531041): son of sevenless [K03099]
- PDGFA (132505226): platelet-derived growth factor subunit A [K04359]
- EGFR (132524903): epidermal growth factor receptor [K04361; EC 2.7.10.1]
- PDGFRA (132519840): platelet-derived growth factor receptor alpha [K04363; EC 2.7.10.1]
- GRB2 (132511727): growth factor receptor-bound protein 2 [K04364]
- RAF1 (132526780): RAF proto-oncogene serine/threonine-protein kinase [K04366; EC 2.7.11.1]
- MAP2K1 (132522244): mitogen-activated protein kinase kinase 1 [K04368; EC 2.7.12.2]
- MAP2K2 (132517752): mitogen-activated protein kinase kinase 2 [K04369; EC 2.7.12.2]
- MAPK3 (132504703): mitogen-activated protein kinase 1/3 [K04371; EC 2.7.11.24]
- MAPK1 (132532361): mitogen-activated protein kinase 1/3 [K04371; EC 2.7.11.24]
- MYC (132507886): Myc proto-oncogene protein [K04377]
- STMN1 (132516333): stathmin 1 [K04381]
- CRKL (132503985): C-crk adapter molecule crk [K04438]
- CRK (132511281): C-crk adapter molecule crk [K04438]
- RPS6KA5 (132531726): ribosomal protein S6 kinase alpha-5 [K04445; EC 2.7.11.1]
- TP53 (132510669): tumor protein p53 [K04451]
- MAPK7 (132511150): mitogen-activated protein kinase 7 [K04464; EC 2.7.11.24]
- CREBBP (132506391): E1A/CREB-binding protein [K04498; EC 2.3.1.48]
- EP300 (132528630): E1A/CREB-binding protein [K04498; EC 2.3.1.48]
- CCND1 (132525539): G1/S-specific cyclin-D1 [K04503]
- RHOA (132527016): Ras homolog gene family, member A [K04513]
- ROCK1 (132503937): Rho-associated protein kinase 1 [K04514; EC 2.7.11.39]
- BMPR2 (132522161): bone morphogenetic protein receptor type-2 [K04671; EC 2.7.11.30]
- STAT3 (132511749): signal transducer and activator of transcription 3 [K04692]
- SOCS1 (132505458): suppressor of cytokine signaling 1 [K04694]
- 132505763: proto-oncogene serine/threonine-protein kinase Pim-1 [K04702; EC 2.7.11.1]
- PIM1 (132527300): proto-oncogene serine/threonine-protein kinase Pim-1 [K04702; EC 2.7.11.1]
- ATM (132526283): serine-protein kinase ATM [K04728; EC 2.7.11.1]
- ERBB2 (132511791): receptor tyrosine-protein kinase erbB-2 [K05083; EC 2.7.10.1]
- ERBB3 (132529433): receptor tyrosine-protein kinase erbB-3 [K05084; EC 2.7.10.1]
- PDGFRB (132517209): platelet-derived growth factor receptor beta [K05089; EC 2.7.10.1]
- FGFR3 (132520086): fibroblast growth factor receptor 3 [K05094; EC 2.7.10.1]
- MET (132524620): proto-oncogene tyrosine-protein kinase Met [K05099; EC 2.7.10.1]
- VEGFA (132527905): vascular endothelial growth factor A [K05448]
- EFNA1 (132512924): ephrin-A [K05462]
- EFNA3 (132512975): ephrin-A [K05462]
- EFNA4 (132513005): ephrin-A [K05462]
- EFNA5 (132516978): ephrin-A [K05462]
- EFNA2 (132518762): ephrin-A [K05462]
- ABCB1 (132524779): ATP-binding cassette, subfamily B (MDR/TAP), member 1 [K05658; EC 7.6.2.2]
- ABCC1 (132506461): ATP-binding cassette, subfamily C (CFTR/MRP), member 1 [K05665; EC 7.6.2.3]
- RDX (132526289): radixin [K05762]
- PLCG2 (132509732): phosphatidylinositol phospholipase C, gamma-2 [K05859; EC 3.1.4.11]
- CDC25B (132504812): (RefSeq) M-phase inducer phosphatase 2 isoform X1 [K05866; EC 3.1.3.48]
- CDC25C (132518268): (RefSeq) M-phase inducer phosphatase 3 isoform X1 [K05867; EC 3.1.3.48]
- HDAC1 (132514996): histone deacetylase 1/2 [K06067; EC 3.5.1.98]
- 132518018: histone deacetylase 1/2 [K06067; EC 3.5.1.98]
- HDAC2 (132530607): histone deacetylase 1/2 [K06067; EC 3.5.1.98]
- TNR (132515821): tenascin [K06252]
- TNN (132515822): tenascin [K06252]
- TNC (132523409): tenascin [K06252]
- TNXB (132527455): tenascin [K06252]
- CD44 (132525859): CD44 antigen [K06256]
- SHC1 (132513092): SHC-transforming protein 1 [K06279]
- ITGA5 (132529468): integrin alpha 5 [K06484]
- ITGB3 (132511544): integrin beta 3 [K06493]
- ABL1 (132523271): abelson tyrosine-protein kinase 1 [K06619; EC 2.7.10.2]
- E2F3 (132528223): transcription factor E2F3 [K06620]
- CDKN2A (132522934): cyclin-dependent kinase inhibitor 2A [K06621]
- CDKN1B (132529832): cyclin-dependent kinase inhibitor 1B [K06624]
- CDKN1A (132527291): cyclin-dependent kinase inhibitor 1A [K06625]
- CCNE2 (132508346): G1/S-specific cyclin-E1 [K06626]
- CCNE1 (132509309): G1/S-specific cyclin-E1 [K06626]
- MDM2 (132529133): E3 ubiquitin-protein ligase Mdm2 [K06643; EC 2.3.2.27]
- CDC25A (132527059): (RefSeq) M-phase inducer phosphatase 1 isoform X1 [K06645; EC 3.1.3.48]
- IRS2 (132508829): insulin receptor substrate 2 [K07187]
- MTOR (132515236): serine/threonine-protein kinase mTOR [K07203; EC 2.7.11.1]
- RPTOR (132510842): regulatory associated protein of mTOR [K07204]
- IKBKB (132512776): inhibitor of nuclear factor kappa-B kinase subunit beta [K07209; EC 2.7.11.10]
- 132531397: cytochrome P450 family 1 subfamily B1 [K07410; EC 1.14.14.1]
- 132505616: vitamin D3 24-hydroxylase [K07436; EC 1.14.15.16]
- VIM (132527262): vimentin [K07606]
- KRAS (132529771): GTPase KRas [K07827]
- NRAS (132514489): GTPase NRas [K07828]
- MMP16 (132507872): matrix metalloproteinase-16 (membrane-inserted) [K07996; EC 3.4.24.-]
- EZR (132530825): ezrin [K08007]
- DDIT4 (132507415): DNA-damage-inducible transcript 4 [K08270]
- ST14 (132526440): suppressor of tumorigenicity protein 14 [K08670; EC 3.4.21.109]
- HMGA2 (132529938): high mobility group AT-hook protein 2 [K09283]
- HOXD10 (132521758): homrobox protein Hox-D10 [K09295]
- ZEB1 (132527313): zinc finger homeobox protein 1 [K09299]
- E2F2 (132515127): transcription factor E2F2 [K09389]
- RASSF1 (132526984): Ras association domain-containing protein 1 [K09850]
- MDM4 (132508878): protein Mdm4 [K10127]
- SERPINB5 (132503945): serpin B5 [K10139]
- CCNG1 (132517273): cyclin G1 [K10145]
- TP63 (132521076): tumor protein p63 [K10149]
- CCND2 (132530070): G1/S-specific cyclin-D2 [K10151]
- 132521635: tropomyosin 1 [K10373]
- UBE2I (132504726): ubiquitin-conjugating enzyme E2 I [K10577]
- BRCA1 (132512024): (RefSeq) breast cancer type 1 susceptibility protein isoform X1 [K10605; EC 2.3.2.27]
- HDAC5 (132511565): histone deacetylase 4/5 [K11406; EC 3.5.1.98]
- HDAC4 (132521972): histone deacetylase 4/5 [K11406; EC 3.5.1.98]
- SIRT1 (132507386): NAD-dependent protein deacetylase sirtuin 1 [K11411; EC 2.3.1.286]
- EZH2 (132524486): [histone H3]-lysine27 N-trimethyltransferase EZH2 [K11430; EC 2.1.1.356]
- BMI1 (132526838): polycomb group RING finger protein 4 [K11459]
- DICER1 (132528940): endoribonuclease Dicer [K11592; EC 3.1.26.-]
- PTGS2 (132509866): prostaglandin-endoperoxide synthase 2 [K11987; EC 1.14.99.1]
- TRIM71 (132526724): tripartite motif-containing protein 71 [K12035; EC 2.3.2.27]
- MARCKS (132530647): myristoylated alanine-rich C-kinase substrate [K12561]
- TGFB2 (132507605): transforming growth factor beta-2 [K13376]
- SLC7A1 (132508613): solute carrier family 7 (cationic amino acid transporter), member 1 [K13863]
- BAK1 (132527247): Bcl-2 homologous antagonist/killer [K14021]
- SLC45A3 (132515750): solute carrier family 45, member 3 [K15379]
- IRS1 (132522040): insulin receptor substrate 1 [K16172]
- BCL2L11 (132531347): Bcl-2-like protein 11 [K16341]
- THBS1 (132519056): thrombospondin 1 [K16857]
- PDCD4 (132507439): programmed cell death protein 4 [K16865]
- TIMP3 (132529034): metalloproteinase inhibitor 3 [K16866]
- SPRY2 (132508825): protein sprouty homolog 2 [K17383]
- PDGFB (132528641): platelet-derived growth factor subunit B [K17386]
- KIF23 (132522544): kinesin family member 23 [K17387]
- IGF2BP1 (132510919): insulin-like growth factor 2 mRNA-binding protein 1 [K17391]
- DNMT3A (132531937): DNA (cytosine-5)-methyltransferase 3 [K17398; EC 2.1.1.37]
- ZFPM2 (132508207): zinc finger protein ZFPM2 [K17442]
- SHC4 (132520784): SHC-transforming protein 4 [K17449]
- E2F1 (132505876): transcription factor E2F1 [K17454]
- RECK (132522851): reversion-inducing-cysteine-rich protein with kazal motifs [K17461]
- PRKCE (132531822): novel protein kinase C epsilon type [K18050; EC 2.7.11.13]
- PRKCB (132504690): classical protein kinase C beta type [K19662; EC 2.7.11.13]
- PRKCG (132509757): classical protein kinase C gamma type [K19663; EC 2.7.11.13]
- NOTCH2 (132514460): Notch 2 [K20994]
- NOTCH3 (132517409): Notch 3 [K20995]
- NOTCH4 (132527446): Notch 4 [K20996]
- FSCN1 (132505206): fascin 1 [K23551]
- ZEB2 (132522394): zinc finger homeobox protein 2 [K23560]
